A KEGG organism pathway
Organism: Corynebacterium glyciniphilum (Prokaryotes > Bacteria > Actinomycetota > Corynebacterium)
Genes are placed on KEGG's reference pathway by orthology. The organism may not use every step.

[Reaction sequence 1]
(1) Choline => Betaine aldehyde. Choline + Oxygen <=> Betaine aldehyde + Hydrogen peroxide (R01022, EC 1.1.3.17). Catalysed by choline oxidase: betA1 (CGLY_08220).
(2) Betaine aldehyde => Betaine. Betaine aldehyde + NAD+ + H2O <=> Betaine + NADH + 2 H+ (R02565, EC 1.2.1.8). Catalysed by betaine-aldehyde dehydrogenase: gbsA (CGLY_08215). Alternatively: Betaine aldehyde + NADP+ + H2O <=> Betaine + NADPH + 2 H+ (R02566, EC 1.2.1.8). Catalysed by betaine-aldehyde dehydrogenase: gbsA. Alternatively: Betaine aldehyde + Oxygen + H2O <=> Betaine + Hydrogen peroxide (R08211, EC 1.1.3.17). Catalysed by choline oxidase: betA1.

[Reaction sequence 2 (genes listed for only part of it)]
(1) Tetrahydrofolate <=> 5,10-Methylenetetrahydrofolate. 5,10-Methylenetetrahydrofolate + Glycine + H2O <=> Tetrahydrofolate + L-Serine (R00945, EC 2.1.2.1). Catalysed by glycine hydroxymethyltransferase: glyA (CGLY_06160).
(2) 5,10-Methylenetetrahydrofolate <=> 5,10-Methenyltetrahydrofolate. 5,10-Methylenetetrahydrofolate + NADP+ <=> 5,10-Methenyltetrahydrofolate + NADPH (R01220, EC 1.5.1.5). Catalysed by methylenetetrahydrofolate dehydrogenase (NADP+) / methenyltetrahydrofolate cyclohydrolase: folD (CGLY_04185).
(3) 5,10-Methenyltetrahydrofolate <=> 10-Formyltetrahydrofolate. 5,10-Methenyltetrahydrofolate + H2O <=> 10-Formyltetrahydrofolate + H+ (R01655, EC 3.5.4.9). Catalysed by methylenetetrahydrofolate dehydrogenase (NADP+) / methenyltetrahydrofolate cyclohydrolase: folD.
(4) 10-Formyltetrahydrofolate <=> Tetrahydrofolate. Reaction R00943. No gene is listed for this step.

[Reaction sequence 3 (genes listed for only part of it)]
(1) L-Methionine => S-Adenosyl-L-methionine. Orthophosphate + Diphosphate + S-Adenosyl-L-methionine <=> ATP + L-Methionine + H2O (R00177, EC 2.5.1.6). Catalysed by S-adenosylmethionine synthetase: metK (CGLY_08365).
(2) S-Adenosyl-L-methionine => S-Adenosyl-L-homocysteine. Reaction R04858. No gene is listed for this step.
(3) S-Adenosyl-L-homocysteine => L-Homocysteine. S-Adenosyl-L-homocysteine + H2O <=> Adenosine + L-Homocysteine (R00192, EC 3.13.2.1). Catalysed by adenosylhomocysteinase: ahcY (CGLY_04560).
(4) L-Serine + L-Homocysteine => L-Cystathionine. Reaction R01290. No gene is listed for this step.

[Further reactions]
* Tetrahydrofolate <=> 5,10-Methylenetetrahydrofolate. [Protein]-S8-aminomethyldihydrolipoyllysine + Tetrahydrofolate <=> Dihydrolipoylprotein + 5,10-Methylenetetrahydrofolate + Ammonia (R04125, EC 2.1.2.10). Catalysed by glycine cleavage system T protein (aminomethyltransferase): gcvT (CGLY_14400).
* 5,10-Methylenetetrahydrofolate <=> Dihydrofolate. dUMP + 5,10-Methylenetetrahydrofolate <=> Dihydrofolate + dTMP (R02101, EC 2.1.1.45). Catalysed by thymidylate synthase: thyA (CGLY_12675).
* Dihydrofolate <=> Tetrahydrofolate. Tetrahydrofolate + NAD+ <=> Dihydrofolate + NADH + H+ (R00936, EC 1.5.1.3). Catalysed by dihydrofolate reductase: folA (CGLY_12680).
* Dihydrofolate <=> Tetrahydrofolate. Tetrahydrofolate + NADP+ <=> Dihydrofolate + NADPH + H+ (R00939, EC 1.5.1.3). Catalysed by dihydrofolate reductase: folA.
* 5,10-Methylenetetrahydrofolate <=> Tetrahydrofolate. 5,10-Methylenetetrahydrofolate + dUMP + NADPH + H+ <=> Tetrahydrofolate + dTMP + NADP+ (R06613, EC 2.1.1.148). Catalysed by thymidylate synthase (FAD): thyX (CGLY_07745).
* 5,10-Methylenetetrahydrofolate => 5-Methyltetrahydrofolate. 5-Methyltetrahydrofolate + NAD+ <=> 5,10-Methylenetetrahydrofolate + NADH + H+ (R07168, EC 1.5.1.54). Catalysed by methylenetetrahydrofolate reductase (NADH): metF (CGLY_09775).
* 5,10-Methenyltetrahydrofolate => Folinic acid. Folinic acid <=> 5,10-Methenyltetrahydrofolate + H2O (R02300, EC 2.1.2.10). Catalysed by glycine cleavage system T protein (aminomethyltransferase): gcvT.
* Folinic acid => 5,10-Methenyltetrahydrofolate. ATP + Folinic acid + H+ <=> ADP + Orthophosphate + 5,10-Methenyltetrahydrofolate (R02301, EC 6.3.3.2). Catalysed by 5-formyltetrahydrofolate cyclo-ligase: CGLY_04890.
* 5,10-Methenyltetrahydrofolate => Tetrahydrofolate. 5'-Phosphoribosylglycinamide + 5,10-Methenyltetrahydrofolate + H2O <=> 5'-Phosphoribosyl-N-formylglycinamide + Tetrahydrofolate (R04326, EC 2.1.2.2). Catalysed by phosphoribosylglycinamide formyltransferase 1: purN (CGLY_04800).
* 10-Formyltetrahydrofolate => Tetrahydrofolate. 10-Formyltetrahydrofolate + H2O <=> Formate + Tetrahydrofolate (R00944, EC 3.5.1.10). Catalysed by formyltetrahydrofolate deformylase: purU (CGLY_11525).
* 10-Formyltetrahydrofolate <=> Tetrahydrofolate. 10-Formyltetrahydrofolate + 5'-Phosphoribosylglycinamide <=> Tetrahydrofolate + 5'-Phosphoribosyl-N-formylglycinamide (R04325, EC 2.1.2.2). Catalysed by phosphoribosylglycinamide formyltransferase 1: purN.
* 10-Formyltetrahydrofolate <=> Tetrahydrofolate. 10-Formyltetrahydrofolate + 1-(5'-Phosphoribosyl)-5-amino-4-imidazolecarboxamide <=> Tetrahydrofolate + 1-(5'-Phosphoribosyl)-5-formamido-4-imidazolecarboxamide (R04560, EC 2.1.2.3). Catalysed by phosphoribosylaminoimidazolecarboxamide formyltransferase / IMP cyclohydrolase: purH (CGLY_04805).
* L-Homocysteine => L-Methionine. S-Methyl-L-methionine + L-Homocysteine <=> 2 L-Methionine (R11063, EC 2.1.1.10). Catalysed by homocysteine S-methyltransferase: mmuM (CGLY_10590).
* Folate => Tetrahydrofolate. Tetrahydrofolate + 2 NAD+ <=> Folate + 2 NADH + 2 H+ (R00937, EC 1.5.1.3). Catalysed by dihydrofolate reductase: folA.
* Folate => Tetrahydrofolate. Tetrahydrofolate + 2 NADP+ <=> Folate + 2 NADPH + 2 H+ (R00940, EC 1.5.1.3). Catalysed by dihydrofolate reductase: folA.
* Folate <=> Dihydrofolate. Dihydrofolate + NAD+ <=> Folate + NADH + H+ (R02235, EC 1.5.1.3). Catalysed by dihydrofolate reductase: folA.
* Folate <=> Dihydrofolate. Dihydrofolate + NADP+ <=> Folate + NADPH + H+ (R02236, EC 1.5.1.3). Catalysed by dihydrofolate reductase: folA.

[Other genes on the map]
* gcvP (CGLY_14405): Glycine dehydrogenase [decarboxylating] [K00281; EC 1.4.4.2]
* lpd (CGLY_02990): Dihydrolipoyl dehydrogenase [K00382; EC 1.8.1.4]
* gcvH (CGLY_14395): Glycine cleavage system H protein [K02437]

This pathway is One carbon pool by folate - Corynebacterium glyciniphilum.
KEGG pathway cgy00670
Class: Metabolism > Metabolism of cofactors and vitamins

[Modules complete in this genome]
* Tetrahydrofolate biosynthesis, GTP => THF (M00126)
* Betaine biosynthesis, choline => betaine (M00555)
* Glycine cleavage system (M00621)
